EMBL GEMs Rubinisphaera brasiliensis DSM 5305: Cell Envelope Biosynthesis
Organism: Rubinisphaera brasiliensis DSM 5305
115 reactions and 42 genes.
The model file names no subsystems; reactions are grouped by the subsystem or pathway that their identifiers have in BiGG, VMH, KEGG or MetaCyc, so a group may be only a fragment of its pathway.

1. 3-oxoacyl-[acyl-carrier-protein] reductase (n-C4:0) (3OAR40), EC 1.1.1.100
   Acetoacetyl-ACP + H+ + NADPH <=> (3R)-3-Hydroxyacyl-[acyl-carrier protein] + NADP+  (cytosol)
   Genes: WP_013627114.1 or WP_013629255.1

2. 3-hydroxyacyl-[acyl-carrier-protein] dehydratase (n-C4:0) (3HAD40), EC 4.2.1.58
   (3R)-3-Hydroxyacyl-[acyl-carrier protein] => But-2-enoyl-[acyl-carrier protein] + H2O  (cytosol)
   Genes: WP_013627387.1 or WP_013628354.1 or WP_013629256.1

3. Enoyl-[acyl-carrier-protein] reductase (NADH) (n-C4:0) (EAR40x), EC 2.3.1.-
   But-2-enoyl-[acyl-carrier protein] + H+ + NADH => Butyryl-ACP (n-C4:0ACP) + NAD+  (cytosol)
   Genes: WP_013627613.1

4. 3-oxoacyl-[acyl-carrier-protein] synthase (n-C6:0) (3OAS60), EC 2.3.1.86
   Butyryl-ACP (n-C4:0ACP) + H+ + Malonyl-[acyl-carrier protein] => 3-Oxohexanoyl-[acyl-carrier protein] + Acyl carrier protein + CO2  (cytosol)
   Genes: WP_013628652.1 or WP_013628825.1 or WP_013630383.1

5. 3-oxoacyl-[acyl-carrier-protein] reductase (n-C6:0) (3OAR60), EC 2.3.1.86
   3-Oxohexanoyl-[acyl-carrier protein] + H+ + NADPH <=> (R)-3-Hydroxyhexanoyl-[acyl-carrier protein] + NADP+  (cytosol)
   Genes: WP_013627114.1 or WP_013629255.1

6. 3-hydroxyacyl-[acyl-carrier-protein] dehydratase (n-C6:0) (3HAD60), EC 4.2.1.59
   (R)-3-Hydroxyhexanoyl-[acyl-carrier protein] => H2O + Trans-Hex-2-enoyl-[acyl-carrier protein]  (cytosol)
   Genes: WP_013627387.1 or WP_013628354.1 or WP_013629256.1

7. Enoyl-[acyl-carrier-protein] reductase (NADH) (n-C6:0) (EAR60x), EC 2.3.1.-
   H+ + NADH + Trans-Hex-2-enoyl-[acyl-carrier protein] => Hexanoyl-ACP (n-C6:0ACP) + NAD+  (cytosol)
   Genes: WP_013627613.1

8. 3-oxoacyl-[acyl-carrier-protein] synthase (n-C8:0) (3OAS80), EC 2.3.1.86
   H+ + Hexanoyl-ACP (n-C6:0ACP) + Malonyl-[acyl-carrier protein] => 3-Oxooctanoyl-[acyl-carrier protein] + Acyl carrier protein + CO2  (cytosol)
   Genes: WP_013628652.1 or WP_013628825.1 or WP_013630383.1

9. 3-oxoacyl-[acyl-carrier-protein] reductase (n-C8:0) (3OAR80), EC 2.3.1.86
   3-Oxooctanoyl-[acyl-carrier protein] + H+ + NADPH <=> (R)-3-Hydroxyoctanoyl-[acyl-carrier protein] + NADP+  (cytosol)
   Genes: WP_013627114.1 or WP_013629255.1

10. 3-hydroxyacyl-[acyl-carrier-protein] dehydratase (n-C8:0) (3HAD80), EC 4.2.1.59
   (R)-3-Hydroxyoctanoyl-[acyl-carrier protein] => H2O + Trans-Oct-2-enoyl-[acyl-carrier protein]  (cytosol)
   Genes: WP_013627387.1 or WP_013628354.1 or WP_013629256.1

11. Enoyl-[acyl-carrier-protein] reductase (NADH) (n-C8:0) (EAR80x), EC 2.3.1.-
   H+ + NADH + Trans-Oct-2-enoyl-[acyl-carrier protein] => NAD+ + Octanoyl-ACP (n-C8:0ACP)  (cytosol)
   Genes: WP_013627613.1

12. 3-oxoacyl-[acyl-carrier-protein] synthase (n-C10:0) (3OAS100), EC 2.3.1.86
   H+ + Malonyl-[acyl-carrier protein] + Octanoyl-ACP (n-C8:0ACP) => 3-Oxodecanoyl-[acyl-carrier protein] + Acyl carrier protein + CO2  (cytosol)
   Genes: WP_013628652.1 or WP_013628825.1 or WP_013630383.1

13. 3-oxoacyl-[acyl-carrier-protein] reductase (n-C10:0) (3OAR100), EC 2.3.1.86
   3-Oxodecanoyl-[acyl-carrier protein] + H+ + NADPH <=> (R)-3-Hydroxydecanoyl-[acyl-carrier protein] + NADP+  (cytosol)
   Genes: WP_013627114.1 or WP_013629255.1

14. 3-hydroxyacyl-[acyl-carrier-protein] dehydratase (n-C10:0) (3HAD100), EC 4.2.1.59
   (R)-3-Hydroxydecanoyl-[acyl-carrier protein] => H2O + Trans-Dec-2-enoyl-[acyl-carrier protein]  (cytosol)
   Genes: WP_013627387.1 or WP_013628354.1 or WP_013629256.1

15. Enoyl-[acyl-carrier-protein] reductase (NADH) (n-C10:0) (EAR100x), EC 2.3.1.-
   H+ + NADH + Trans-Dec-2-enoyl-[acyl-carrier protein] => Decanoyl-ACP (n-C10:0ACP) + NAD+  (cytosol)
   Genes: WP_013627613.1

16. 3-oxoacyl-[acyl-carrier-protein] synthase (n-C12:0) (3OAS120), EC 2.3.1.86
   Decanoyl-ACP (n-C10:0ACP) + H+ + Malonyl-[acyl-carrier protein] => 3-Oxododecanoyl-[acyl-carrier protein] + Acyl carrier protein + CO2  (cytosol)
   Genes: WP_013628652.1 or WP_013628825.1 or WP_013630383.1

17. 3-oxoacyl-[acyl-carrier-protein] reductase (n-C12:0) (3OAR120), EC 2.3.1.86
   3-Oxododecanoyl-[acyl-carrier protein] + H+ + NADPH <=> (R)-3-Hydroxydodecanoyl-[acyl-carrier protein] + NADP+  (cytosol)
   Genes: WP_013627114.1 or WP_013629255.1

18. 3-hydroxyacyl-[acyl-carrier-protein] dehydratase (n-C12:0) (3HAD120), EC 4.2.1.59
   (R)-3-Hydroxydodecanoyl-[acyl-carrier protein] => H2O + Trans-Dodec-2-enoyl-[acyl-carrier protein]  (cytosol)
   Genes: WP_013627387.1 or WP_013628354.1 or WP_013629256.1

19. Enoyl-[acyl-carrier-protein] reductase (NADH) (n-C12:0) (EAR120x), EC 2.3.1.-
   H+ + NADH + Trans-Dodec-2-enoyl-[acyl-carrier protein] => Dodecanoyl-ACP (n-C12:0ACP) + NAD+  (cytosol)
   Genes: WP_013627613.1

20. 3-oxoacyl-[acyl-carrier-protein] synthase (n-C14:0) (3OAS140), EC 2.3.1.86
   Dodecanoyl-ACP (n-C12:0ACP) + H+ + Malonyl-[acyl-carrier protein] => 3-Oxotetradecanoyl-[acyl-carrier protein] + Acyl carrier protein + CO2  (cytosol)
   Genes: WP_013628652.1 or WP_013628825.1 or WP_013630383.1

21. 3-oxoacyl-[acyl-carrier-protein] reductase (n-C14:0) (3OAR140), EC 2.3.1.86
   3-Oxotetradecanoyl-[acyl-carrier protein] + H+ + NADPH <=> (R)-3-Hydroxytetradecanoyl-[acyl-carrier protein] + NADP+  (cytosol)
   Genes: WP_013627114.1 or WP_013629255.1

22. 3-hydroxyacyl-[acyl-carrier-protein] dehydratase (n-C14:0) (3HAD140), EC 4.2.1.59
   (R)-3-Hydroxytetradecanoyl-[acyl-carrier protein] => H2O + Trans-Tetradec-2-enoyl-[acyl-carrier protein]  (cytosol)
   Genes: WP_013627387.1 or WP_013628354.1 or WP_013629256.1

23. Enoyl-[acyl-carrier-protein] reductase (NADH) (n-C14:0) (EAR140x), EC 2.3.1.-
   H+ + NADH + Trans-Tetradec-2-enoyl-[acyl-carrier protein] => Myristoyl-ACP (n-C14:0ACP) + NAD+  (cytosol)
   Genes: WP_013627613.1

24. 3-oxoacyl-[acyl-carrier-protein] synthase (n-C16:0) (3OAS160), EC 2.3.1.86
   H+ + Malonyl-[acyl-carrier protein] + Myristoyl-ACP (n-C14:0ACP) => 3-Oxohexadecanoyl-[acyl-carrier protein] + Acyl carrier protein + CO2  (cytosol)
   Genes: WP_013628652.1 or WP_013628825.1 or WP_013630383.1

25. 3-oxoacyl-[acyl-carrier-protein] reductase (n-C16:0) (3OAR160), EC 2.3.1.86
   3-Oxohexadecanoyl-[acyl-carrier protein] + H+ + NADPH <=> R-3-hydroxypalmitoyl-[acyl-carrier protein] + NADP+  (cytosol)
   Genes: WP_013627114.1 or WP_013629255.1

26. 3-hydroxyacyl-[acyl-carrier-protein] dehydratase (n-C16:0) (3HAD160), EC 4.2.1.59
   R-3-hydroxypalmitoyl-[acyl-carrier protein] => H2O + Trans-Hexadec-2-enoyl-[acyl-carrier protein]  (cytosol)
   Genes: WP_013627387.1 or WP_013628354.1 or WP_013629256.1

27. Enoyl-[acyl-carrier-protein] reductase (NADH) (n-C16:0) (EAR160x), EC 1.3.1.9
   H+ + NADH + Trans-Hexadec-2-enoyl-[acyl-carrier protein] => NAD+ + Palmitoyl-ACP (n-C16:0ACP)  (cytosol)
   Genes: WP_013627613.1

28. 3-oxoacyl-[acyl-carrier-protein] synthase (n-C18:0) (3OAS180), EC 2.3.1.41
   H+ + Malonyl-[acyl-carrier protein] + Palmitoyl-ACP (n-C16:0ACP) => 3-Oxooctadecanoyl-[acyl-carrier protein] + Acyl carrier protein + CO2  (cytosol)
   Genes: WP_013628652.1 or WP_013628825.1 or WP_013630383.1

29. 3-oxoacyl-[acyl-carrier-protein] reductase (n-C18:0) (3OAR180), EC 1.1.1.100
   3-Oxooctadecanoyl-[acyl-carrier protein] + H+ + NADPH <=> (R)-3-Hydroxyoctadecanoyl-[acyl-carrier protein] + NADP+  (cytosol)
   Genes: WP_013627114.1 or WP_013629255.1

30. 3-hydroxyacyl-[acyl-carrier-protein] dehydratase (n-C18:0) (3HAD180), EC 4.2.1.61
   (R)-3-Hydroxyoctadecanoyl-[acyl-carrier protein] => H2O + Trans-octadec-2-enoyl-[acyl-carrier protein]  (cytosol)
   Genes: WP_013627387.1 or WP_013628354.1 or WP_013629256.1

31. Enoyl-[acyl-carrier-protein] reductase (NADH) (n-C18:0) (EAR180x), EC 1.3.1.9
   H+ + NADH + Trans-octadec-2-enoyl-[acyl-carrier protein] => NAD+ + Octadecanoyl-ACP (n-C18:0ACP)  (cytosol)
   Genes: WP_013627613.1

32. Enoyl-[acyl-carrier-protein] reductase (NADPH) (n-C18:0) (EAR180y), EC 1.3.1.10
   H+ + NADPH + Trans-octadec-2-enoyl-[acyl-carrier protein] => NADP+ + Octadecanoyl-ACP (n-C18:0ACP)  (cytosol)
   Genes: WP_013627613.1

33. Acyl-[acyl-carrier-protein] synthetase (n-C14:0) (AACPS1), EC 6.2.1.20
   Acyl carrier protein + ATP + Tetradecanoate (n-C14:0) => AMP + Myristoyl-ACP (n-C14:0ACP) + Diphosphate  (cytosol)
   Genes: WP_013628850.1

34. Acyl-[acyl-carrier-protein] synthetase  (n-C14:1) (AACPS2), EC 6.2.1.20
   Acyl carrier protein + ATP + Tetradecenoate (n-C14:1) => AMP + Diphosphate + Cis-tetradec-7-enoyl-[acyl-carrier protein] (n-C14:1)  (cytosol)
   Genes: WP_013628850.1

35. 3-oxoacyl-[acyl-carrier-protein] synthase (n-C16:1) (3OAS161), EC 2.3.1.41
   H+ + Malonyl-[acyl-carrier protein] + Cis-tetradec-7-enoyl-[acyl-carrier protein] (n-C14:1) => 3-oxo-cis-palm-9-eoyl-[acyl-carrier protein] + Acyl carrier protein + CO2  (cytosol)
   Genes: WP_013628652.1 or WP_013628825.1 or WP_013630383.1

36. 3-oxoacyl-[acyl-carrier-protein] reductase (n-C16:1) (3OAR161), EC 1.1.1.100
   3-oxo-cis-palm-9-eoyl-[acyl-carrier protein] + H+ + NADPH => (R)-3-hydroxy-cis-palm-9-eoyl-[acyl-carrier protein] + NADP+  (cytosol)
   Genes: WP_013627114.1 or WP_013629255.1

37. 3-hydroxyacyl-[acyl-carrier-protein] dehydratase (n-C16:1) (3HAD161), EC 4.2.1.61
   (R)-3-hydroxy-cis-palm-9-eoyl-[acyl-carrier protein] => H2O + Trans-3-cis-9-palmitoleoyl-[acyl-carrier protein]  (cytosol)
   Genes: WP_013627387.1 or WP_013628354.1 or WP_013629256.1

38. Enoyl-[acyl-carrier-protein] reductase (NADH) (n-C16:1) (EAR161x), EC 1.3.1.9
   H+ + NADH + Trans-3-cis-9-palmitoleoyl-[acyl-carrier protein] => Cis-hexadec-9-enoyl-[acyl-carrier protein] (n-C16:1) + NAD+  (cytosol)
   Genes: WP_013627613.1

39. 3-oxoacyl-[acyl-carrier-protein] synthase (n-C18:1) (3OAS181), EC 2.3.1.179
   H+ + Cis-hexadec-9-enoyl-[acyl-carrier protein] (n-C16:1) + Malonyl-[acyl-carrier protein] => 3-oxo-cis-vacc-11-enoyl-[acyl-carrier protein] + Acyl carrier protein + CO2  (cytosol)
   Genes: WP_013628652.1 or WP_013628825.1 or WP_013630383.1

40. 3-oxoacyl-[acyl-carrier-protein] reductase (n-C18:1) (3OAR181), EC 1.1.1.100
   3-oxo-cis-vacc-11-enoyl-[acyl-carrier protein] + H+ + NADPH => (R)-3-hydroxy-cis-vacc-11-enoyl-[acyl-carrier protein] + NADP+  (cytosol)
   Genes: WP_013627114.1 or WP_013629255.1

41. 3-hydroxyacyl-[acyl-carrier-protein] dehydratase (n-C18:1) (3HAD181), EC 4.2.1.61
   (R)-3-hydroxy-cis-vacc-11-enoyl-[acyl-carrier protein] => H2O + Trans-3-cis-11-vacceoyl-[acyl-carrier protein]  (cytosol)
   Genes: WP_013627387.1 or WP_013628354.1 or WP_013629256.1

42. Enoyl-[acyl-carrier-protein] reductase (NADH) (n-C18:1) (EAR181x), EC 1.3.1.9
   H+ + NADH + Trans-3-cis-11-vacceoyl-[acyl-carrier protein] => NAD+ + Cis-octadec-11-enoyl-[acyl-carrier protein] (n-C18:1)  (cytosol)
   Genes: WP_013627613.1

43. Enoyl-[acyl-carrier-protein] reductase (NADPH) (n-C18:1) (EAR181y), EC 1.3.1.10
   H+ + NADPH + Trans-3-cis-11-vacceoyl-[acyl-carrier protein] => NADP+ + Cis-octadec-11-enoyl-[acyl-carrier protein] (n-C18:1)  (cytosol)
   Genes: WP_013627613.1

44. Acyl-[acyl-carrier-protein] synthetase  (n-C16:0) (AACPS3), EC 6.2.1.20
   Acyl carrier protein + ATP + Hexadecanoate (n-C16:0) => AMP + Palmitoyl-ACP (n-C16:0ACP) + Diphosphate  (cytosol)
   Genes: WP_013628850.1

45. Acyl-[acyl-carrier-protein] synthetase  (n-C16:1) (AACPS4)
   Acyl carrier protein + ATP + Hexadecenoate (n-C16:1) => AMP + Cis-hexadec-9-enoyl-[acyl-carrier protein] (n-C16:1) + Diphosphate  (cytosol)
   Genes: WP_013628850.1

46. Acyl-[acyl-carrier-protein] synthetase  (n-C18:1) (AACPS5)
   Acyl carrier protein + ATP + Octadecenoate (n-C18:1) => AMP + Cis-octadec-11-enoyl-[acyl-carrier protein] (n-C18:1) + Diphosphate  (cytosol)
   Genes: WP_013628850.1

47. Acyl-[acyl-carrier-protein] synthetase  (n-C18:0) (AACPS6), EC 6.2.1.20
   Acyl carrier protein + ATP + Octadecanoate (n-C18:0) => AMP + Octadecanoyl-ACP (n-C18:0ACP) + Diphosphate  (cytosol)
   Genes: WP_013628850.1

48. Acyl-[acyl-carrier-protein] synthetase  (n-C12:0) (AACPS7), EC 6.2.1.
   Acyl carrier protein + ATP + Dodecanoate (n-C12:0) => AMP + Dodecanoyl-ACP (n-C12:0ACP) + Diphosphate  (cytosol)
   Genes: WP_013628850.1

49. Acyl-[acyl-carrier-protein] synthetase  (n-C10:0) (AACPS8), EC 6.2.1.20
   Acyl carrier protein + ATP + Decanoate (n-C10:0) => AMP + Decanoyl-ACP (n-C10:0ACP) + Diphosphate  (cytosol)
   Genes: WP_013628850.1

50. Acyl-[acyl-carrier-protein] synthetase  (n-C8:0) (AACPS9), EC 6.2.1.
   Acyl carrier protein + ATP + Octanoate (n-C8:0) => AMP + Octanoyl-ACP (n-C8:0ACP) + Diphosphate  (cytosol)
   Genes: WP_013628850.1

51. Enoyl-[acyl-carrier-protein] reductase (NADPH) (n-C16:1) (EAR161y), EC 1.3.1.10
   H+ + NADPH + Trans-3-cis-9-palmitoleoyl-[acyl-carrier protein] => Cis-hexadec-9-enoyl-[acyl-carrier protein] (n-C16:1) + NADP+  (cytosol)
   Genes: WP_013627613.1

52. Enoyl-[acyl-carrier-protein] reductase (NADPH) (n-C16:0) (EAR160y), EC 1.3.1.10
   H+ + NADPH + Trans-Hexadec-2-enoyl-[acyl-carrier protein] => NADP+ + Palmitoyl-ACP (n-C16:0ACP)  (cytosol)
   Genes: WP_013627613.1

53. Enoyl-[acyl-carrier-protein] reductase (NADPH) (n-C14:0) (EAR140y), EC 2.3.1.86
   H+ + NADPH + Trans-Tetradec-2-enoyl-[acyl-carrier protein] => Myristoyl-ACP (n-C14:0ACP) + NADP+  (cytosol)
   Genes: WP_013627613.1

54. Enoyl-[acyl-carrier-protein] reductase (NADPH) (n-C12:0) (EAR120y), EC 2.3.1.86
   H+ + NADPH + Trans-Dodec-2-enoyl-[acyl-carrier protein] => Dodecanoyl-ACP (n-C12:0ACP) + NADP+  (cytosol)
   Genes: WP_013627613.1

55. Enoyl-[acyl-carrier-protein] reductase (NADPH) (n-C10:0) (EAR100y), EC 2.3.1.86
   H+ + NADPH + Trans-Dec-2-enoyl-[acyl-carrier protein] => Decanoyl-ACP (n-C10:0ACP) + NADP+  (cytosol)
   Genes: WP_013627613.1

56. Trans-2-decenoyl-ACP isomerase (T2DECAI)
   Trans-Dec-2-enoyl-[acyl-carrier protein] <=> Cis-dec-3-enoyl-[acyl-carrier protein] (n-C10:1)  (cytosol)
   Genes: WP_013629256.1

57. 3-oxoacyl-[acyl-carrier-protein] synthase (n-C12:1) (3OAS121), EC 2.3.1.41
   Cis-dec-3-enoyl-[acyl-carrier protein] (n-C10:1) + H+ + Malonyl-[acyl-carrier protein] => 3-oxo-cis-dodec-5-enoyl-[acyl-carrier protein] + Acyl carrier protein + CO2  (cytosol)
   Genes: WP_013628652.1 or WP_013628825.1 or WP_013630383.1

58. 3-oxoacyl-[acyl-carrier-protein] reductase (n-C12:1) (3OAR121), EC 1.1.1.100
   3-oxo-cis-dodec-5-enoyl-[acyl-carrier protein] + H+ + NADPH => (R)-3-hydroxy-cis-dodec-5-enoyl-[acyl-carrier protein] + NADP+  (cytosol)
   Genes: WP_013627114.1 or WP_013629255.1

59. 3-hydroxyacyl-[acyl-carrier-protein] dehydratase (n-C12:1) (3HAD121), EC 4.2.1.61
   (R)-3-hydroxy-cis-dodec-5-enoyl-[acyl-carrier protein] => H2O + Trans-3-cis-5-dodecenoyl-[acyl-carrier protein]  (cytosol)
   Genes: WP_013627387.1 or WP_013628354.1 or WP_013629256.1

60. Enoyl-[acyl-carrier-protein] reductase (NADH) (n-C12:1) (EAR121x), EC 1.3.1.9
   H+ + NADH + Trans-3-cis-5-dodecenoyl-[acyl-carrier protein] => Cis-dodec-5-enoyl-[acyl-carrier protein] (n-C12:1) + NAD+  (cytosol)
   Genes: WP_013627613.1

61. 3-oxoacyl-[acyl-carrier-protein] synthase (n-C14:1) (3OAS141), EC 2.3.1.41
   Cis-dodec-5-enoyl-[acyl-carrier protein] (n-C12:1) + H+ + Malonyl-[acyl-carrier protein] => 3-oxo-cis-myristol-7-eoyl-[acyl-carrier protein] + Acyl carrier protein + CO2  (cytosol)
   Genes: WP_013628652.1 or WP_013628825.1 or WP_013630383.1

62. 3-oxoacyl-[acyl-carrier-protein] reductase (n-C14:1) (3OAR141), EC 1.1.1.100
   3-oxo-cis-myristol-7-eoyl-[acyl-carrier protein] + H+ + NADPH => (R)-3-hydroxy-cis-myristol-7-eoyl-[acyl-carrier protein] + NADP+  (cytosol)
   Genes: WP_013627114.1 or WP_013629255.1

63. 3-hydroxyacyl-[acyl-carrier-protein] dehydratase (n-C14:1) (3HAD141), EC 4.2.1.61
   (R)-3-hydroxy-cis-myristol-7-eoyl-[acyl-carrier protein] => H2O + Trans-3-cis-7-myristoleoyl-[acyl-carrier protein]  (cytosol)
   Genes: WP_013627387.1 or WP_013628354.1 or WP_013629256.1

64. Enoyl-[acyl-carrier-protein] reductase (NADH) (n-C14:1) (EAR141x), EC 1.3.1.9
   H+ + NADH + Trans-3-cis-7-myristoleoyl-[acyl-carrier protein] => NAD+ + Cis-tetradec-7-enoyl-[acyl-carrier protein] (n-C14:1)  (cytosol)
   Genes: WP_013627613.1

65. Enoyl-[acyl-carrier-protein] reductase (NADPH) (n-C14:1) (EAR141y), EC 1.3.1.10
   H+ + NADPH + Trans-3-cis-7-myristoleoyl-[acyl-carrier protein] => NADP+ + Cis-tetradec-7-enoyl-[acyl-carrier protein] (n-C14:1)  (cytosol)
   Genes: WP_013627613.1

66. Enoyl-[acyl-carrier-protein] reductase (NADPH) (n-C12:1) (EAR121y), EC 1.3.1.10
   H+ + NADPH + Trans-3-cis-5-dodecenoyl-[acyl-carrier protein] => Cis-dodec-5-enoyl-[acyl-carrier protein] (n-C12:1) + NADP+  (cytosol)
   Genes: WP_013627613.1

67. Enoyl-[acyl-carrier-protein] reductase (NADPH) (n-C8:0) (EAR80y), EC 2.3.1.86
   H+ + NADPH + Trans-Oct-2-enoyl-[acyl-carrier protein] => NADP+ + Octanoyl-ACP (n-C8:0ACP)  (cytosol)
   Genes: WP_013627613.1

68. Enoyl-[acyl-carrier-protein] reductase (NADPH) (n-C6:0) (EAR60y), EC 2.3.1.86
   H+ + NADPH + Trans-Hex-2-enoyl-[acyl-carrier protein] => Hexanoyl-ACP (n-C6:0ACP) + NADP+  (cytosol)
   Genes: WP_013627613.1

69. Enoyl-[acyl-carrier-protein] reductase (NADPH) (n-C4:0) (EAR40y), EC 2.3.1.86
   But-2-enoyl-[acyl-carrier protein] + H+ + NADPH => Butyryl-ACP (n-C4:0ACP) + NADP+  (cytosol)
   Genes: WP_013627613.1

70. D-alanine-D-alanine ligase (reversible) (ALAALAr), EC 6.3.2.4
   2 D-Alanine + ATP <=> ADP + D-Alanyl-D-alanine + H+ + Phosphate  (cytosol)
   Genes: WP_013628883.1 or WP_013630831.1

71. UDP-N-acetylmuramoyl-L-alanyl-D-glutamyl-meso-2,6-diaminopimeloyl-D-alanyl-D-alanine synthetase (UGMDDS), EC 6.3.2.10
   D-Alanyl-D-alanine + ATP + UDP-N-acetylmuramoyl-L-alanyl-D-gamma-glutamyl-meso-2,6-diaminopimelate => ADP + H+ + Phosphate + UDP-N-acetylmuramoyl-L-alanyl-D-glutamyl-meso-2,6-diaminopimeloyl-D-alanyl-D-alanine  (cytosol)
   Genes: WP_013629671.1

72. Phospho-N-acetylmuramoyl-pentapeptide-transferase (meso-2,6-diaminopimelate) (PAPPT3), EC 2.7.8.13
   Undecaprenyl phosphate + UDP-N-acetylmuramoyl-L-alanyl-D-glutamyl-meso-2,6-diaminopimeloyl-D-alanyl-D-alanine => Undecaprenyl-diphospho-N-acetylmuramoyl-L-alanyl-D-glutamyl-meso-2,6-diaminopimeloyl-D-alanyl-D-alanine + UMP  (cytosol)
   Genes: WP_013630917.1

73. UDP-N-acetylglucosamine-N-acetylmuramyl-(pentapeptide)pyrophosphoryl-undecaprenol N-acetylglucosamine transferase (UAGPT3), EC 2.4.1.227
   UDP-N-acetyl-D-glucosamine + Undecaprenyl-diphospho-N-acetylmuramoyl-L-alanyl-D-glutamyl-meso-2,6-diaminopimeloyl-D-alanyl-D-alanine => H+ + Undecaprenyl-diphospho-N-acetylmuramoyl-(N-acetylglucosamine)-L-ala-D-glu-meso-2,6-diaminopimeloyl-D-ala-D-ala + UDP  (cytosol)
   Genes: WP_013629094.1

74. PBP substrate translocator (UAAGMDt)
   Undecaprenyl-diphospho-N-acetylmuramoyl-(N-acetylglucosamine)-L-ala-D-glu-meso-2,6-diaminopimeloyl-D-ala-D-ala [cytosol] <=> Undecaprenyl-diphospho-N-acetylmuramoyl-(N-acetylglucosamine)-L-ala-D-glu-meso-2,6-diaminopimeloyl-D-ala-D-ala [extracellular space]

75. Fatty-acid-CoA thioesterase (decanoate) (FACOAE100), EC 3.1.2.2
   Decanoyl-CoA (n-C10:0CoA) + H2O => CoA + Decanoate (n-C10:0) + H+  (cytosol)

76. Fatty-acid-CoA thioesterase (hexadecanoate) (FACOAE160), EC 3.1.2.22
   H2O + Palmitoyl-CoA (n-C16:0CoA) => CoA + H+ + Hexadecanoate (n-C16:0)  (cytosol)

77. Fatty-acid-CoA thioesterase (octadecenoate) (FACOAE181)
   H2O + Octadecenoyl-CoA (n-C18:1CoA) => CoA + H+ + Octadecenoate (n-C18:1)  (cytosol)

78. Fatty-acid-CoA thioesterase (octanoate) (FACOAE80)
   H2O + Octanoyl-CoA (n-C8:0CoA) => CoA + H+ + Octanoate (n-C8:0)  (cytosol)

79. Fatty-acid-CoA ligase (tetradecenoate transport via vectoral Co-A coupling) (FACOAL141t2pp)
   ATP [cytosol] + CoA [cytosol] + H+ [periplasm] + Tetradecenoate (n-C14:1) [periplasm] => AMP [cytosol] + H+ [cytosol] + Diphosphate [cytosol] + Tetradecenoyl-CoA (n-C14:1CoA) [cytosol]

80. Fatty-acid-CoA ligase (hexadecenoate transport via vectoral Co-A coupling) (FACOAL161t2pp)
   ATP [cytosol] + CoA [cytosol] + H+ [periplasm] + Hexadecenoate (n-C16:1) [periplasm] => AMP [cytosol] + H+ [cytosol] + Hexadecenoyl-CoA (n-C16:1CoA) [cytosol] + Diphosphate [cytosol]

81. Fatty-acid-CoA thioesterase (hexadecenoate) (FACOAE161)
   H2O + Hexadecenoyl-CoA (n-C16:1CoA) => CoA + H+ + Hexadecenoate (n-C16:1)  (cytosol)

82. Glucosamine-1-phosphate N-acetyltransferase (G1PACT), EC 2.3.1.157
   Acetyl-CoA + D-Glucosamine 1-phosphate => N-Acetyl-D-glucosamine 1-phosphate + CoA + H+  (cytosol)
   Genes: WP_013627203.1 or WP_013627961.1 or WP_013628123.1

83. UDP-N-acetylglucosamine diphosphorylase (UAGDP), EC 2.7.7.23
   N-Acetyl-D-glucosamine 1-phosphate + H+ + UTP => Diphosphate + UDP-N-acetyl-D-glucosamine  (cytosol)
   Genes: WP_013627203.1 or WP_013627961.1 or WP_013628123.1

84. UDP-N-acetylglucosamine 1-carboxyvinyltransferase (UAGCVT), EC 2.5.1.7
   Phosphoenolpyruvate + UDP-N-acetyl-D-glucosamine => Phosphate + UDP-N-acetyl-3-O-(1-carboxyvinyl)-D-glucosamine  (cytosol)
   Genes: WP_013626885.1

85. UDP-N-acetylenolpyruvoylglucosamine reductase (UAPGR), EC 1.3.1.98
   H+ + NADPH + UDP-N-acetyl-3-O-(1-carboxyvinyl)-D-glucosamine => NADP+ + UDP-N-acetylmuramate  (cytosol)
   Genes: WP_013628911.1

86. UDP-N-acetylmuramoyl-L-alanine synthetase (UAMAS), EC 6.3.2.8
   L-Alanine + ATP + UDP-N-acetylmuramate => ADP + H+ + Phosphate + UDP-N-acetylmuramoyl-L-alanine  (cytosol)
   Genes: WP_013628910.1

87. UDP-N-acetylmuramoyl-L-alanyl-D-glutamate synthetase (UAMAGS), EC 6.3.2.9
   ATP + D-Glutamate + UDP-N-acetylmuramoyl-L-alanine => ADP + H+ + Phosphate + UDP-N-acetylmuramoyl-L-alanyl-D-glutamate  (cytosol)
   Genes: WP_041397543.1

88. UDP-N-acetylmuramoyl-L-alanyl-D-glutamyl-meso-2,6-diaminopimelate synthetase (UAAGDS), EC 6.3.2.13
   Meso-2,6-Diaminoheptanedioate + ATP + UDP-N-acetylmuramoyl-L-alanyl-D-glutamate => ADP + H+ + Phosphate + UDP-N-acetylmuramoyl-L-alanyl-D-gamma-glutamyl-meso-2,6-diaminopimelate  (cytosol)
   Genes: WP_013629672.1

89. Alpha-D-glucose cytidylyltransferase (G1PCTYT), EC 2.7.7.33
   CTP + D-Glucose 1-phosphate + H+ <=> Diphosphate + CDP-glucose  (cytosol)

90. CDP glucose 4 6 dehydratase (CDPGLC46DH), EC 4.2.1.45
   CDP-glucose => H2O + CDP-4-dehydro-6-deoxy-D-glucose  (cytosol)

91. CDP 4 dehydro 6 deoxyglucose reductase (CDP4D6DGLCRx)
   H+ + NADH + CDP-4-dehydro-6-deoxy-D-glucose => H2O + NAD+ + CDP-4-dehydro-3-6-dideoxy-D-glucose  (cytosol)

92. CDP abequose synthase (CDPABEQS)
   H+ + NADH + CDP-4-dehydro-3-6-dideoxy-D-glucose => NAD+ + CDP-abequose  (cytosol)

93. Abequosyl transferase (UDCPAT)
   CDP-abequose + Undecaprenyl diphosphate galactose-rhamnose-mannose => CDP + H+ + Undecaprenyl diphosphate galactose-rhamnose-mannose-abequose  (cytosol)

94. O-antigen Acetyl-Transferase (OACT)
   Acetyl-CoA + Undecaprenyl diphosphate galactose-rhamnose-mannose-abequose => CoA + Undecaprenyl diphosphate galactose-rhamnose-mannose-abequose-acetyl  (cytosol)

95. Glucose-1-phosphate thymidylyltransferase (G1PTT), EC 2.7.7.24
   DTTP + D-Glucose 1-phosphate + H+ => DTDPglucose + Diphosphate  (cytosol)
   Genes: WP_013626905.1 or WP_013630444.1

96. DTDPglucose 4,6-dehydratase (TDPGDH), EC 4.2.1.46
   DTDPglucose => DTDP-4-dehydro-6-deoxy-D-glucose + H2O  (cytosol)
   Genes: WP_013628622.1 or WP_013629088.1 or WP_041398199.1 or WP_041398938.1 or WP_081460395.1

97. DTDP-4-dehydrorhamnose 3,5-epimerase (TDPDRE), EC 5.1.3.13
   DTDP-4-dehydro-6-deoxy-D-glucose => DTDP-4-dehydro-6-deoxy-L-mannose  (cytosol)
   Genes: WP_013627940.1

98. DTDP-4-dehydrorhamnose reductase (TDPDRR), EC 1.1.1.133
   DTDP-4-dehydro-6-deoxy-L-mannose + H+ + NADPH => DTDP-L-rhamnose + NADP+  (cytosol)
   Genes: WP_013628804.1

99. Rhamnosyl transferase (UDCPRT)
   DTDP-L-rhamnose + Undecaprenyl diphosphate galactose => DTDP + H+ + Undecaprenyl diphosphate galactose-rhamnose  (cytosol)

100. Mannosyl transferase (UDCPMT)
   GDP-D-mannose + Undecaprenyl diphosphate galactose-rhamnose => GDP + H+ + Undecaprenyl diphosphate galactose-rhamnose-mannose  (cytosol)

101. UTP-glucose-1-phosphate uridylyltransferase (irreversible) (GALUi), EC 2.7.7.9
   D-Glucose 1-phosphate + H+ + UTP => Diphosphate + UDPglucose  (cytosol)

102. UDPglucose 6-dehydrogenase (UDPGD), EC 1.1.1.22
   H2O + 2 NAD+ + UDPglucose => 3 H+ + 2 NADH + UDP-D-glucuronate  (cytosol)
   Genes: WP_013628574.1 or WP_013629089.1 or WP_013630442.1

103. Glutamine-fructose-6-phosphate transaminase (GF6PTA), EC 2.6.1.16
   D-Fructose 6-phosphate + L-Glutamine => D-Glucosamine 6-phosphate + L-Glutamate  (cytosol)
   Genes: WP_013627734.1

104. Phosphoglucosamine mutase (PGAMT), EC 5.4.2.10
   D-Glucosamine 1-phosphate <=> D-Glucosamine 6-phosphate  (cytosol)
   Genes: WP_013630335.1

105. Mannose-1-phosphate guanylyltransferase (GDP) (MAN1PT2), EC 2.7.7.22
   GDP + H+ + D-Mannose 1-phosphate => GDP-D-mannose + Phosphate  (cytosol)
   Genes: WP_013627373.1

106. Murein D,D-carboxypeptidase (murein5px4p) (periplasm) (MDDCP1ex), EC 3.4.16.4
   H2O + Two disacharide linked murein units, pentapeptide crosslinked tetrapeptide (A2pm->D-ala) (middle of chain) => D-Alanine + Two disacharide linked murein units, tetrapeptide corsslinked tetrapeptide (A2pm->D-ala) (middle of chain)  (extracellular space)
   Genes: WP_013628225.1

107. Murein D,D-carboxypeptidase (murein5px4px4p) (periplasm) (MDDCP2ex), EC 3.4.16.4
   H2O + Three disacharide linked murein units (pentapeptide crosslinked tetrapeptide (A2pm->D-ala) tetrapeptide corsslinked tetrapeptide (A2pm->D-ala)) (middle of chain) => D-Alanine + Three disacharide linked murein units (tetrapeptide crosslinked tetrapeptide (A2pm->D-ala) & tetrapeptide corsslinked tetrapeptide (A2pm->D-ala)) (middle of chain)  (extracellular space)
   Genes: WP_013628225.1

108. Murein D,D-carboxypeptidase (murein5p5p) (periplasm) (MDDCP3ex), EC 3.4.16.4
   H2O + Two linked disacharide pentapeptide murein units (uncrosslinked, middle of chain) => D-Alanine + Two linked disacharide pentapeptide and tetrapeptide murein units (uncrosslinked, middle of chain)  (extracellular space)
   Genes: WP_013628225.1

109. Murein D,D-carboxypeptidase (murein5p4p) (periplasm) (MDDCP4ex), EC 3.4.16.4
   H2O + Two linked disacharide pentapeptide and tetrapeptide murein units (uncrosslinked, middle of chain) => D-Alanine + Two linked disacharide tetrapeptide murein units (uncrosslinked, middle of chain)  (extracellular space)
   Genes: WP_013628225.1

110. Murein D,D-carboxypeptidase (murein5p3p) (periplasm) (MDDCP5ex), EC 3.4.16.4
   H2O + Two linked disacharide pentapeptide and tripeptide murein units (uncrosslinked, middle of chain) => D-Alanine + Two linked disacharide tetrapeptide and tripeptide murein units (uncrosslinked, middle of chain)  (extracellular space)
   Genes: WP_013628225.1

111. Myo-inositol 1-phosphatase (MI1PP), EC 3.1.3.25
   H2O + 1D-myo-Inositol 1-phosphate => Myo-Inositol + Phosphate  (cytosol)
   Genes: WP_013627090.1

112. Undecaprenyl-diphosphatase (UDCPDP)
   H2O + Undecaprenyl diphosphate => H+ + Phosphate + Undecaprenyl phosphate  (cytosol)
   Genes: WP_013630958.1

113. Undecaprenol-phosphate galactosephosphotransferase (UDCPGT)
   2 H+ + Undecaprenyl phosphate + UDPgalactose => UMP + Undecaprenyl diphosphate galactose  (cytosol)

114. Undecaprenyl phosphate 4-amino-4-deoxy L-arabinose synthase (UPLA4NT)
   Undecaprenyl phosphate + Uridine 5''-diphospho-{beta}-4-deoxy-4-amino-L-arabinose => Undecaprenyl phosphate-4-amino-4-deoxy-L-arabinose + UDP  (cytosol)
   Genes: WP_013627924.1

115. Undecaprenyl-diphosphatase (periplasm) (UDCPDPex)
   H2O + Undecaprenyl diphosphate => H+ + Phosphate + Undecaprenyl phosphate  (extracellular space)
   Genes: WP_013630958.1

Genes: WP_013627387.1, WP_013628354.1, WP_013629256.1, WP_013627114.1, WP_013629255.1, WP_013628652.1, WP_013628825.1, WP_013630383.1, WP_013628850.1, WP_013628883.1, WP_013630831.1, WP_013627613.1, WP_013627203.1, WP_013627961.1, WP_013628123.1, WP_013626905.1, WP_013630444.1, WP_013627734.1, WP_013627373.1, WP_013628225.1, WP_013627090.1, WP_013630917.1, WP_013630335.1, WP_013627940.1, WP_013628804.1, WP_013628622.1, WP_013629088.1, WP_041398199.1, WP_041398938.1, WP_081460395.1, WP_013629672.1, WP_013626885.1, WP_013629094.1, WP_041397543.1, WP_013628910.1, WP_013628911.1, WP_013630958.1, WP_013628574.1, WP_013629089.1, WP_013630442.1, WP_013629671.1, WP_013627924.1